Alpha-ribazole biosynthesis in Meridianimarinicoccus roseus

Class: Nucleoside biosynthesis. Proteins placed by automatic annotation (unreviewed entries).

Sub-pathway: alpha-ribazole from 5,6-dimethylbenzimidazole
Step 1 of 2: nicotinate-nucleotide--dimethylbenzimidazole phosphoribosyltransferase (EC 2.4.2.21). Genes: cobT (DKT77_03385, A0A2V2LM10)
  5,6-dimethylbenzimidazole + nicotinate beta-D-ribonucleotide = alpha-ribazole 5'-phosphate + nicotinate + H(+) [RHEA:11196]
